Organism: Capsicum annuum
Source: MapMan bin assignment (PLAZA 5.0)

Factor (2):
CAN.G479.34, CAN.G484.96

MapMan bin: Chromatin organisation > nucleosome remodeling > other chromatin remodeling activities > SMARCAL1-like group
Identifier: 12.4.8.4
Parent bin: Chromatin organisation > nucleosome remodeling > other chromatin remodeling activities
Child terms with annotated genes: Chromatin organisation > nucleosome remodeling > other chromatin remodeling activities > SMARCAL1-like group > chromatin remodeling factor (SMARCAL1) (2)
